MapMan bin: External stimuli response > salinity > SOS (Salt Overly Sensitive) signalling pathway > SOS3-SOS2 signalling > calcium-dependent regulatory protein (SCaBP8/CBL10)
Species: Populus trichocarpa
Database: MapMan bin assignment (PLAZA 5.0)
Identifier: 26.6.1.1.3
Parent bin: External stimuli response > salinity > SOS (Salt Overly Sensitive) signalling pathway > SOS3-SOS2 signalling

Genes assigned to this bin (4):
- LOC18096740 (calcineurin B-like protein 10)
- LOC7496399 (calcineurin B-like protein 4)
- LOC7475188 (calcineurin B-like protein 4)
- LOC7462262 (calcineurin B-like protein 10)
